A KEGG organism pathway
Organism: Algoriphagus sanaruensis (Prokaryotes > Bacteria > Bacteroidota > Algoriphagus)
The steps and any description are KEGG's general ones. This genome's genes are matched to them by orthology.

Reactions:
- 2,5-Dichloro-carboxymethylenebut-2-en-4-olide => 2,5-Dichloro-4-oxohex-2-enedioate. 2,5-Dichloro-carboxymethylenebut-2-en-4-olide + H2O <=> 2,5-Dichloro-4-oxohex-2-enedioate (R06835, EC 3.1.1.45). Catalysed by carboxymethylenebutenolidase: AO498_08255, AO498_06560.
- cis-2-Chloro-4-carboxymethylenebut-2-en-1,4-olide => 2-Chloromaleylacetate. cis-2-Chloro-4-carboxymethylenebut-2-en-1,4-olide + H2O <=> 2-Chloromaleylacetate (R05511, EC 3.1.1.45). Catalysed by carboxymethylenebutenolidase: AO498_08255, AO498_06560.
- trans-4-Carboxymethylenebut-2-en-4-olide => 2-Maleylacetate. trans-4-Carboxymethylenebut-2-en-4-olide + H2O <=> 2-Maleylacetate (R06838, EC 3.1.1.45). Catalysed by carboxymethylenebutenolidase: AO498_08255, AO498_06560.
- cis-4-Carboxymethylenebut-2-en-4-olide => 2-Maleylacetate. cis-4-Carboxymethylenebut-2-en-4-olide + H2O <=> 2-Maleylacetate (R03893, EC 3.1.1.45). Catalysed by carboxymethylenebutenolidase: AO498_08255, AO498_06560.
- Protoanemonin => cis-Acetylacrylate. Protoanemonin + H2O <=> cis-Acetylacrylate (R05510, EC 3.1.1.45). Catalysed by carboxymethylenebutenolidase: AO498_08255, AO498_06560.
- 2,3,5-Trichlorodienelactone => 2,3,5-Trichloromaleylacetate. 2,3,5-Trichlorodienelactone + H2O <=> 2,3,5-Trichloromaleylacetate (R09136, EC 3.1.1.45). Catalysed by carboxymethylenebutenolidase: AO498_08255, AO498_06560.

The pathway described above: Chlorocyclohexane and chlorobenzene degradation - Algoriphagus sanaruensis
KEGG pathway alm00361
Class: Metabolism > Xenobiotics biodegradation and metabolism
